Pentose and glucuronate interconversions - Clostridium ljungdahlii
KEGG pathway clj00040
Organism: Clostridium ljungdahlii (Prokaryotes > Bacteria > Clostridia > Clostridium)
The steps and any description are KEGG's general ones. This genome's genes are matched to them by orthology.
Class: Metabolism > Carbohydrate metabolism

Reactions
Xylitol <=> D-Xylulose. Xylitol + NAD+ <=> D-Xylulose + NADH + H+ (R01896, EC 1.1.1.14). Catalysed by L-iditol 2-dehydrogenase: CLJU_c11560.
D-Xylulose <=> D-Xylulose 5-phosphate. ATP + D-Xylulose <=> ADP + D-Xylulose 5-phosphate (R01639, EC 2.7.1.17). Catalysed by xylulokinase: CLJU_c11570, CLJU_c14910, CLJU_c18250.
D-Glucose 1-phosphate => UDP-glucose. UTP + D-Glucose 1-phosphate <=> Diphosphate + UDP-glucose (R00289, EC 2.7.7.9). Catalysed by UTP--glucose-1-phosphate uridylyltransferase: galU1 (CLJU_c04510), galU2 (CLJU_c34190).
L-Xylulose <=> L-Xylulose 1-phosphate. ATP + L-Xylulose <=> ADP + L-Xylulose 1-phosphate (R01902, EC 2.7.1.5). Catalysed by rhamnulokinase: CLJU_c42610.
L-Xylulose 1-phosphate <=> Glycerone phosphate + Glycolaldehyde (R01785, EC 4.1.2.19). Catalysed by rhamnulose-1-phosphate aldolase: CLJU_c42590.
D-Xylonate <=> 2-Dehydro-3-deoxy-D-xylonate. D-Xylonate <=> 2-Dehydro-3-deoxy-D-xylonate + H2O (R02429, EC 4.2.1.82). Catalysed by xylonate dehydratase: CLJU_c00610.
2-Dehydro-3-deoxy-D-xylonate <=> Pyruvate. 2-Dehydro-3-deoxy-D-xylonate <=> Pyruvate + Glycolaldehyde (R01782, EC 4.1.2.28). Catalysed by 2-dehydro-3-deoxy-D-pentonate aldolase: CLJU_c00600, CLJU_c28230.
D-Xylose <=> D-Xylulose (R01432, EC 5.3.1.5). Catalysed by xylose isomerase: CLJU_c18240.
2-Dehydro-3-deoxy-D-gluconate <=> (4S)-4,6-Dihydroxy-2,5-dioxohexanoate. 2-Dehydro-3-deoxy-D-gluconate + NAD+ <=> (4S)-4,6-Dihydroxy-2,5-dioxohexanoate + NADH + H+ (R01542, EC 1.1.1.127). Catalysed by 2-dehydro-3-deoxy-D-gluconate 5-dehydrogenase: CLJU_c25850.
D-Ribulose 5-phosphate <=> D-Xylulose 5-phosphate (R01529, EC 5.1.3.1). Catalysed by ribulose-phosphate 3-epimerase: CLJU_c12640.
L-Arabinose <=> L-Ribulose (R01761, EC 5.3.1.4). Catalysed by L-arabinose isomerase: araA (CLJU_c01200).
L-Ribulose 5-phosphate <=> D-Xylulose 5-phosphate (R05850, EC 5.1.3.4). Catalysed by L-ribulose-5-phosphate 4-epimerase: araD (CLJU_c01210).

Compounds on the reference map, across all species
Pyruvate; 2-Oxoglutarate; UDP-glucose; D-Glucose 1-phosphate; Glycerone phosphate; Glycerol; UDP-glucuronate; D-Xylose; D-Glucuronate; D-Ribulose 5-phosphate; 2-Dehydro-3-deoxy-D-gluconate; D-Arabinose; D-Xylulose 5-phosphate; L-Arabinose; Glycolaldehyde; D-Ribulose; D-Xylulose; L-Xylulose; D-Galacturonate; Xylitol; 2,5-Dioxopentanoate; Pectate; Ribitol; D-Lyxose; D-Xylonate; L-Ribulose; D-Mannonate; L-Arabitol; D-Tagaturonate; 3-Dehydro-L-gulonate; Pectin; CDP-ribitol; L-Gulonate; D-Altronate; D-Fructuronate; D-Ribitol 5-phosphate; L-Ribulose 5-phosphate; L-Lyxose; D-Arabitol; D-Xylonolactone; Digalacturonate; L-Glyceraldehyde; D-Xylono-1,4-lactone; beta-D-Glucuronoside; L-Xylulose 5-phosphate; 2-Dehydro-3-deoxy-D-xylonate; 5-Dehydro-4-deoxy-D-glucuronate; (4S)-4,6-Dihydroxy-2,5-dioxohexanoate; (4R,5S)-4,5,6-Trihydroxy-2,3-dioxohexanoate; D-Glucuronate 1-phosphate; L-Xylonate; L-Lyxonate; 4-(4-Deoxy-alpha-D-gluc-4-enuronosyl)-D-galacturonate; L-Xylulose 1-phosphate; 3-Dehydro-L-gulonate 6-phosphate; L-Galactonate; 2-Dehydro-3-deoxy-L-galactonate; D-Ribulose 1-phosphate; 4-Deoxy-L-threo-hex-4-enopyranuronate

Related pathways
Glycolysis / Gluconeogenesis; Citrate cycle (TCA cycle); Pentose phosphate pathway; Galactose metabolism; Ascorbate and aldarate metabolism; Amino sugar and nucleotide sugar metabolism; Glycerolipid metabolism; Inositol phosphate metabolism; Riboflavin metabolism
